# Protein homeostasis > ubiquitin-proteasome system > membrane-associated protein degradation > ER-associated protein degradation (ERAD) > substrate processing

Organism: Setaria viridis
Source: MapMan bin assignment (PLAZA 5.0)

Protein homeostasis > ubiquitin-proteasome system > membrane-associated protein degradation > ER-associated protein degradation (ERAD) > substrate processing > E4 multiubiquitination enzyme (UFD2) (1):
- LOC117838336 (probable ubiquitin conjugation factor E4)

Protein homeostasis > ubiquitin-proteasome system > membrane-associated protein degradation > ER-associated protein degradation (ERAD) > substrate processing > ubiquitin-binding adaptor (UFD3) (1):
- LOC117844791 (ubiquitin homeostasis protein lub1)

Protein homeostasis > ubiquitin-proteasome system > membrane-associated protein degradation > ER-associated protein degradation (ERAD) > substrate processing > deubiquinating protease (OTU1) (1):
- LOC117860018 (OVARIAN TUMOR DOMAIN-containing deubiquitinating enzyme 1)

Protein homeostasis > ubiquitin-proteasome system > membrane-associated protein degradation > ER-associated protein degradation (ERAD) > substrate processing > deglycosylating peptide:N-glycanase (PNG1) (1):
- LOC117844892 (peptide-N(4)-(N-acetyl-beta-glucosaminyl)asparagine amidase)

Identifier: 19.2.4.2.3
Parent bin: Protein homeostasis > ubiquitin-proteasome system > membrane-associated protein degradation > ER-associated protein degradation (ERAD)
Child terms with annotated genes: Protein homeostasis > ubiquitin-proteasome system > membrane-associated protein degradation > ER-associated protein degradation (ERAD) > substrate processing > E4 multiubiquitination enzyme (UFD2) (1); Protein homeostasis > ubiquitin-proteasome system > membrane-associated protein degradation > ER-associated protein degradation (ERAD) > substrate processing > ubiquitin-binding adaptor (UFD3) (1); Protein homeostasis > ubiquitin-proteasome system > membrane-associated protein degradation > ER-associated protein degradation (ERAD) > substrate processing > deubiquinating protease (OTU1) (1); Protein homeostasis > ubiquitin-proteasome system > membrane-associated protein degradation > ER-associated protein degradation (ERAD) > substrate processing > deglycosylating peptide:N-glycanase (PNG1) (1)
